Fatty acid degradation - Halovivax ruber
KEGG pathway hru00071
Organism: Halovivax ruber (Prokaryotes > Archaea > Methanobacteriota > Halovivax)
Genes are placed on KEGG's reference pathway by orthology. The organism may not use every step.
Class: Metabolism > Lipid metabolism

[beta-Oxidation (module M00087, partly present)]
1. Palmitoyl-CoA => trans-Hexadec-2-enoyl-CoA. Palmitoyl-CoA + FAD <=> trans-Hexadec-2-enoyl-CoA + FADH2 (R01279, EC 1.3.8.7). Catalysed by acyl-CoA dehydrogenase: Halru_1330.
2. trans-Hexadec-2-enoyl-CoA <=> (S)-3-Hydroxyhexadecanoyl-CoA. Reaction R04738. No gene is listed for this step.
3. (S)-3-Hydroxyhexadecanoyl-CoA <=> 3-Oxopalmitoyl-CoA. Reaction R04737. No gene is listed for this step.
4. 3-Oxopalmitoyl-CoA <=> Tetradecanoyl-CoA + Acetyl-CoA. Tetradecanoyl-CoA + Acetyl-CoA <=> CoA + 3-Oxopalmitoyl-CoA (R03991, EC 2.3.1.16). Catalysed by acetyl-CoA acyltransferase: Halru_0908, Halru_3069.
5. Tetradecanoyl-CoA => trans-Tetradec-2-enoyl-CoA. Tetradecanoyl-CoA + FAD <=> trans-Tetradec-2-enoyl-CoA + FADH2 (R03990, EC 1.3.8.7). Catalysed by acyl-CoA dehydrogenase: Halru_1330.
6. trans-Tetradec-2-enoyl-CoA <=> (S)-3-Hydroxytetradecanoyl-CoA. Reaction R04740. No gene is listed for this step.
7. (S)-3-Hydroxytetradecanoyl-CoA <=> 3-Oxotetradecanoyl-CoA. Reaction R04739. No gene is listed for this step.
8. 3-Oxotetradecanoyl-CoA <=> Lauroyl-CoA + Acetyl-CoA. Lauroyl-CoA + Acetyl-CoA <=> CoA + 3-Oxotetradecanoyl-CoA (R03858, EC 2.3.1.16). Catalysed by acetyl-CoA acyltransferase: Halru_0908, Halru_3069.
9. Lauroyl-CoA => 2-trans-Dodecenoyl-CoA. Lauroyl-CoA + FAD <=> 2-trans-Dodecenoyl-CoA + FADH2 (R03857, EC 1.3.8.7). Catalysed by acyl-CoA dehydrogenase: Halru_1330.
10. 2-trans-Dodecenoyl-CoA <=> (S)-3-Hydroxydodecanoyl-CoA. Reaction R04170. No gene is listed for this step.
11. (S)-3-Hydroxydodecanoyl-CoA <=> 3-Oxododecanoyl-CoA. Reaction R04741. No gene is listed for this step.
12. 3-Oxododecanoyl-CoA <=> Decanoyl-CoA + Acetyl-CoA. Decanoyl-CoA + Acetyl-CoA <=> CoA + 3-Oxododecanoyl-CoA (R04742, EC 2.3.1.16). Catalysed by acetyl-CoA acyltransferase: Halru_0908, Halru_3069.
13. Decanoyl-CoA => trans-Dec-2-enoyl-CoA. Decanoyl-CoA + FAD <=> trans-Dec-2-enoyl-CoA + FADH2 (R04754, EC 1.3.8.7). Catalysed by acyl-CoA dehydrogenase: Halru_1330.
14. trans-Dec-2-enoyl-CoA <=> (S)-Hydroxydecanoyl-CoA. Reaction R04744. No gene is listed for this step.
15. (S)-Hydroxydecanoyl-CoA <=> 3-Oxodecanoyl-CoA. Reaction R04743. No gene is listed for this step.
16. 3-Oxodecanoyl-CoA <=> Octanoyl-CoA + Acetyl-CoA. Octanoyl-CoA + Acetyl-CoA <=> CoA + 3-Oxodecanoyl-CoA (R03778, EC 2.3.1.16). Catalysed by acetyl-CoA acyltransferase: Halru_0908, Halru_3069.
17. Octanoyl-CoA => trans-Oct-2-enoyl-CoA. Octanoyl-CoA + FAD <=> trans-Oct-2-enoyl-CoA + FADH2 (R03777, EC 1.3.8.7). Catalysed by acyl-CoA dehydrogenase: Halru_1330.
18. trans-Oct-2-enoyl-CoA <=> (S)-3-Hydroxyoctanoyl-CoA. Reaction R04746. No gene is listed for this step.
19. (S)-3-Hydroxyoctanoyl-CoA <=> 3-Oxooctanoyl-CoA. Reaction R04745. No gene is listed for this step.
20. 3-Oxooctanoyl-CoA <=> Hexanoyl-CoA + Acetyl-CoA. Hexanoyl-CoA + Acetyl-CoA <=> CoA + 3-Oxooctanoyl-CoA (R04747, EC 2.3.1.16). Catalysed by acetyl-CoA acyltransferase: Halru_0908, Halru_3069.
21. Hexanoyl-CoA => trans-Hex-2-enoyl-CoA. Hexanoyl-CoA + FAD <=> trans-Hex-2-enoyl-CoA + FADH2 (R04751, EC 1.3.8.7). Catalysed by acyl-CoA dehydrogenase: Halru_1330.
22. trans-Hex-2-enoyl-CoA <=> (S)-Hydroxyhexanoyl-CoA. Reaction R04749. No gene is listed for this step.
23. (S)-Hydroxyhexanoyl-CoA <=> 3-Oxohexanoyl-CoA. Reaction R04748. No gene is listed for this step.
24. 3-Oxohexanoyl-CoA <=> Butanoyl-CoA + Acetyl-CoA. Acetyl-CoA + Butanoyl-CoA <=> CoA + 3-Oxohexanoyl-CoA (R01177, EC 2.3.1.16, 2.3.1.9). Catalysed by acetyl-CoA C-acetyltransferase: Halru_1565, Halru_0219, Halru_1094; acetyl-CoA acyltransferase: Halru_0908, Halru_3069.
25. Butanoyl-CoA => Crotonoyl-CoA. Butanoyl-CoA + FAD <=> FADH2 + Crotonoyl-CoA (R01175, EC 1.3.8.7). Catalysed by acyl-CoA dehydrogenase: Halru_1330.
26. Crotonoyl-CoA <=> (S)-3-Hydroxybutanoyl-CoA. Reaction R03026. No gene is listed for this step.
27. (S)-3-Hydroxybutanoyl-CoA <=> Acetoacetyl-CoA. Reaction R01975. No gene is listed for this step.
28. Acetoacetyl-CoA <=> Acetyl-CoA. 2 Acetyl-CoA <=> CoA + Acetoacetyl-CoA (R00238, EC 2.3.1.16, 2.3.1.9). Catalysed by acetyl-CoA C-acetyltransferase: Halru_1565, Halru_0219, Halru_1094; acetyl-CoA acyltransferase: Halru_0908, Halru_3069.

[Further reactions]
Hexadecanoic acid <=> Palmitoyl-CoA. ATP + Hexadecanoic acid + CoA <=> AMP + Palmitoyl-CoA + Diphosphate (R01280, EC 6.2.1.3). Catalysed by long-chain-fatty-acid---CoA ligase: Halru_3074.
Glutaryl-CoA => Crotonoyl-CoA. Glutaryl-CoA + FAD <=> FADH2 + Crotonoyl-CoA + CO2 (R02487, EC 1.3.8.6). Catalysed by glutaryl-CoA dehydrogenase: Halru_2532.
Primary alcohol <=> Aldehyde. Primary alcohol + NAD+ <=> Aldehyde + NADH + H+ (R00623, EC 1.1.1.1). Catalysed by alcohol dehydrogenase: Halru_2208.
Aldehyde <=> Fatty acid. Aldehyde + NAD+ + H2O <=> Fatty acid + NADH + H+ (R00631, EC 1.2.1.3). Catalysed by aldehyde dehydrogenase (NAD+): Halru_1263, Halru_3145, Halru_1057.

[Modules complete in this genome]
beta-Oxidation, acyl-CoA synthesis (M00086)
